MapMan bin: External stimuli response > virus > tobamovirus multiplication > replication host factor (TOM2A)
Species: Ananas comosus
Database: MapMan bin assignment (PLAZA 5.0)
Identifier: 26.11.2.2
Parent bin: External stimuli response > virus > tobamovirus multiplication

Genes assigned to this bin (2):
- LOC109707509 (tobamovirus multiplication protein 2A-like)
- LOC109728713 (tobamovirus multiplication protein 2A-like)
